AMP biosynthesis via salvage pathway in Mesonia phycicola

Class: Purine metabolism. Proteins placed by automatic annotation (unreviewed entries).

Sub-pathway: AMP from ADP
Step 1 of 1: adenylate kinase (EC 2.7.4.3). Genes: adk (SAMN04488096_101533, A0A1M6B049)
  AMP + ATP = 2 ADP [RHEA:12973]

Sub-pathway: AMP from adenine
Step 1 of 1: adenine phosphoribosyltransferase (EC 2.4.2.7). Genes: apt (SAMN04488096_101416, A0A1M6ARZ2)
  AMP + diphosphate = 5-phospho-alpha-D-ribose 1-diphosphate + adenine [RHEA:16609]
